Pathway: Glutathione metabolism - Hahella sp. KA22
KEGG pathway hahe00480
Organism: Hahella sp. KA22 (Prokaryotes > Bacteria > other Gammaproteobacteria > Hahella)
Projected from a reference pathway through KEGG orthologs, so not all of it need apply to this organism.
Only part of this genome's gene assignments is listed here.
Class: Metabolism > Metabolism of other amino acids

Reactions
  L-Glutamate => gamma-L-Glutamyl-L-cysteine. ATP + L-Glutamate + L-Cysteine <=> ADP + Orthophosphate + gamma-L-Glutamyl-L-cysteine (R00894, EC 6.3.2.2). Catalysed by glutamate---cysteine ligase: ENC22_28040.
  5-Oxoproline => L-Glutamate. ATP + 5-Oxoproline + 2 H2O <=> ADP + Orthophosphate + L-Glutamate (R00251, EC 3.5.2.9). Catalysed by 5-oxoprolinase (ATP-hydrolysing): ENC22_28080.
  Glutathione => Glutathione disulfide. Hydrogen peroxide + 2 Glutathione <=> Glutathione disulfide + 2 H2O (R00274, EC 1.11.1.9). Catalysed by glutathione peroxidase: ENC22_02090.
  Glutathione => Cys-Gly + L-Glutamate. Glutathione + H2O <=> Cys-Gly + L-Glutamate (R00494, EC 3.4.19.13). Catalysed by gamma-glutamyltranspeptidase / glutathione hydrolase: ggt (ENC22_29600).
  Cys-Gly => Glycine + L-Cysteine. Cys-Gly + H2O <=> L-Cysteine + Glycine (R00899, EC 3.4.11.2). Catalysed by aminopeptidase N: ENC22_09875.
  Glutathione + L-Amino acid => (5-L-Glutamyl)-L-amino acid + Cys-Gly. Glutathione + L-Amino acid <=> Cys-Gly + (5-L-Glutamyl)-L-amino acid (R01262, EC 2.3.2.2). Catalysed by gamma-glutamyltranspeptidase / glutathione hydrolase: ggt.
  R-S-Glutathione => R-S-Cysteinylglycine + L-Glutamate. R-S-Glutathione + H2O <=> R-S-Cysteinylglycine + L-Glutamate (R03916, EC 2.3.2.2). Catalysed by gamma-glutamyltranspeptidase / glutathione hydrolase: ggt.
  R-S-Cysteinylglycine => S-Substituted L-cysteine + Glycine. R-S-Cysteinylglycine + H2O <=> S-Substituted L-cysteine + Glycine (R04951, EC 3.4.11.2). Catalysed by aminopeptidase N: ENC22_09875.
  NADP+ => NADPH. beta-D-Glucose 6-phosphate + NADP+ <=> D-Glucono-1,5-lactone 6-phosphate + NADPH + H+ (R02736, EC 1.1.1.363, 1.1.1.49). Catalysed by glucose-6-phosphate 1-dehydrogenase: zwf (ENC22_01610).
